EMBL GEMs Thalassomonas actiniarum A5K 106: Glycerophospholipid metabolism (part 1 of 2)
Organism: Thalassomonas actiniarum A5K 106
195 reactions and 28 genes.
The model file names no subsystems; reactions are grouped by the subsystem or pathway that their identifiers have in BiGG, VMH, KEGG or MetaCyc, so a group may be only a fragment of its pathway.

reaction | equation | compartment | EC | gene rule | PMID
ACPPAT120: Acyl-(acyl carrier protein):phosphate acyltransferase (C12:0) | Dodecanoyl-ACP (n-C12:0ACP) + H+ + Phosphate → Acyl carrier protein + Dodecanoly-phosphate (n-C12:0) | cytosol | - | WP_044831639.1 and WP_044831642.1 | -
APG3PAT120: Acyl-phosphate:glycerol-3-phosphate acyltransferase (C12:0) | Dodecanoly-phosphate (n-C12:0) + Glycerol 3-phosphate → 1-dodecanoyl-sn-glycerol 3-phosphate + H+ + Phosphate | cytosol | - | WP_044831972.1 | -
AGPAT120: 1-tetradecanoyl-sn-glycerol 3-phosphate O-acyltransferase (n-C12:0) | 1-dodecanoyl-sn-glycerol 3-phosphate + Dodecanoyl-ACP (n-C12:0ACP) → Acyl carrier protein + 1,2-didodecanoyl-sn-glycerol 3-phosphate | cytosol | 2.3.1.51 | WP_044832184.1 | -
DASYN120: CDP-diacylglycerol synthetase (n-C12:0) | CTP + H+ + 1,2-didodecanoyl-sn-glycerol 3-phosphate → CDP-1,2-didodecanoylglycerol + Diphosphate | cytosol | 2.7.7.41 | WP_044833345.1 | -
PGSA120: Phosphatidylglycerol synthase (n-C12:0) | CDP-1,2-didodecanoylglycerol + Glycerol 3-phosphate → CMP + H+ + Phosphatidylglycerophosphate (didodecanoyl, n-C12:0) | cytosol | 2.7.8.5 | WP_044836344.1 | -
PGPP120: Phosphatidylglycerol phosphate phosphatase (n-C14:0) | H2O + Phosphatidylglycerophosphate (didodecanoyl, n-C12:0) → Phosphatidylglycerol (didodecanoyl, n-C12:0) + Phosphate | cytosol | 3.1.3.27 | WP_044830717.1 | -
PSSA120: Phosphatidylserine syntase (n-C12:0) | CDP-1,2-didodecanoylglycerol + L-Serine → CMP + H+ + Phosphatidylserine (didodecanoyl, n-C12:0) | cytosol | 2.7.8.8 | WP_044830324.1 or WP_053042945.1 | -
PSD120: Phosphatidylserine decarboxylase (n-C12:0) | H+ + Phosphatidylserine (didodecanoyl, n-C12:0) → CO2 + Phosphatidylethanolamine (didodecanoyl, n-C12:0) | cytosol | 4.1.1.65 | WP_044832335.1 or WP_044833874.1 | -
PAPA120: Phosphatidate phosphatase (n-C12:0) | H2O + 1,2-didodecanoyl-sn-glycerol 3-phosphate → 1,2-Diacyl-sn-glycerol (didodecanoyl, n-C12:0) + Phosphate | cytosol | - | - | -
DAGK120: Diacylglycerol kinase (n-C12:0) | 1,2-Diacyl-sn-glycerol (didodecanoyl, n-C12:0) + ATP → ADP + H+ + 1,2-didodecanoyl-sn-glycerol 3-phosphate | cytosol | - | WP_044832160.1 | -
APH120: Acylphosphatase (C12:0) | Dodecanoly-phosphate (n-C12:0) + H2O → Dodecanoate (n-C12:0) + 2 H+ + Phosphate | cytosol | - | WP_044833560.1 | -
2AGPEAT120: 2-acyl-glycerophospho-ethanolamine acyltransferase (n-C12:0) | 2-Acyl-sn-glycero-3-phosphoethanolamine (n-C12:0) + ATP + Dodecanoate (n-C12:0) → AMP + Phosphatidylethanolamine (didodecanoyl, n-C12:0) + Diphosphate | cytosol | - | WP_053043209.1 | -
2AGPGAT120: 2-acyl-glycerophospho-glycerol acyltransferase (n-C12:0) | 2-Acyl-sn-glycero-3-phosphoglycerol (n-C12:0) + ATP + Dodecanoate (n-C12:0) → AMP + Phosphatidylglycerol (didodecanoyl, n-C12:0) + Diphosphate | cytosol | - | WP_053043209.1 | -
ACPPAT140: Acyl-(acyl carrier protein):phosphate acyltransferase (C14:0) | H+ + Myristoyl-ACP (n-C14:0ACP) + Phosphate → Acyl carrier protein + Tetradecanoyl-phosphate (n-C14:0) | cytosol | - | WP_044831639.1 and WP_044831642.1 | -
APG3PAT140: Acyl-phosphate:glycerol-3-phosphate acyltransferase (C14:0) | Glycerol 3-phosphate + Tetradecanoyl-phosphate (n-C14:0) → 1-tetradecanoyl-sn-glycerol 3-phosphate + H+ + Phosphate | cytosol | - | WP_044831972.1 | -
AGPAT140: 1-tetradecanoyl-sn-glycerol 3-phosphate O-acyltransferase (n-C14:0) | 1-tetradecanoyl-sn-glycerol 3-phosphate + Myristoyl-ACP (n-C14:0ACP) → Acyl carrier protein + 1,2-ditetradecanoyl-sn-glycerol 3-phosphate | cytosol | 2.3.1.51 | WP_044832184.1 | -
DASYN140: CDP-diacylglycerol synthetase (n-C14:0) | CTP + H+ + 1,2-ditetradecanoyl-sn-glycerol 3-phosphate → CDP-1,2-ditetradecanoylglycerol + Diphosphate | cytosol | 2.7.7.41 | WP_044833345.1 | -
PGSA140: Phosphatidylglycerol synthase (n-C14:0) | CDP-1,2-ditetradecanoylglycerol + Glycerol 3-phosphate → CMP + H+ + Phosphatidylglycerophosphate (ditetradecanoyl, n-C14:0) | cytosol | - | WP_044836344.1 | -
PGPP140: Phosphatidylglycerol phosphate phosphatase (n-C14:0) | H2O + Phosphatidylglycerophosphate (ditetradecanoyl, n-C14:0) → Phosphatidylglycerol (ditetradecanoyl, n-C14:0) + Phosphate | cytosol | - | WP_044830717.1 | -
PSSA140: Phosphatidylserine syntase (n-C14:0) | CDP-1,2-ditetradecanoylglycerol + L-Serine → CMP + H+ + Phosphatidylserine (ditetradecanoyl, n-C14:0) | cytosol | - | WP_053042945.1 | -
PSD140: Phosphatidylserine decarboxylase (n-C14:0) | H+ + Phosphatidylserine (ditetradecanoyl, n-C14:0) → CO2 + Phosphatidylethanolamine (ditetradecanoyl, n-C14:0) | cytosol | - | WP_044832335.1 or WP_044833874.1 | -
PAPA140: Phosphatidate phosphatase (n-C14:0) | H2O + 1,2-ditetradecanoyl-sn-glycerol 3-phosphate → 1,2-Diacyl-sn-glycerol (ditetradecanoyl, n-C14:0) + Phosphate | cytosol | - | - | -
DAGK140: Diacylglycerol kinase (n-C14:0) | 1,2-Diacyl-sn-glycerol (ditetradecanoyl, n-C14:0) + ATP → ADP + H+ + 1,2-ditetradecanoyl-sn-glycerol 3-phosphate | cytosol | - | WP_044832160.1 | -
APH140: Acylphosphatase (C14:0) | H2O + Tetradecanoyl-phosphate (n-C14:0) → 2 H+ + Phosphate + Tetradecanoate (n-C14:0) | cytosol | - | WP_044833560.1 | -
2AGPEAT140: 2-acyl-glycerophospho-ethanolamine acyltransferase (n-C14:0) | 2-Acyl-sn-glycero-3-phosphoethanolamine (n-C14:0) + ATP + Tetradecanoate (n-C14:0) → AMP + Phosphatidylethanolamine (ditetradecanoyl, n-C14:0) + Diphosphate | cytosol | - | WP_053043209.1 | -
2AGPGAT140: 2-acyl-glycerophospho-glycerol acyltransferase (n-C14:0) | 2-Acyl-sn-glycero-3-phosphoglycerol (n-C14:0) + ATP + Tetradecanoate (n-C14:0) → AMP + Phosphatidylglycerol (ditetradecanoyl, n-C14:0) + Diphosphate | cytosol | - | WP_053043209.1 | -
ACPPAT141: Acyl-(acyl carrier protein):phosphate acyltransferase (C14:1) | H+ + Phosphate + Cis-tetradec-7-enoyl-[acyl-carrier protein] (n-C14:1) → Acyl carrier protein + Tetradecanoyl-phosphate (n-C14:1) | cytosol | - | WP_044831639.1 and WP_044831642.1 | -
APG3PAT141: Acyl-phosphate:glycerol-3-phosphate acyltransferase (C14:1) | Glycerol 3-phosphate + Tetradecanoyl-phosphate (n-C14:1) → 1-tetradec-7-enoyl-sn-glycerol 3-phosphate + H+ + Phosphate | cytosol | - | WP_044831972.1 | -
AGPAT141: 1-tetradec-7-enoyl-sn-glycerol 3-phosphate O-acyltransferase (n-C14:1) | 1-tetradec-7-enoyl-sn-glycerol 3-phosphate + Cis-tetradec-7-enoyl-[acyl-carrier protein] (n-C14:1) → Acyl carrier protein + 1,2-ditetradec-7-enoyl-sn-glycerol 3-phosphate | cytosol | 2.3.1.51 | WP_044832184.1 | -
DASYN141: CDP-diacylglycerol synthetase (n-C14:1) | CTP + H+ + 1,2-ditetradec-7-enoyl-sn-glycerol 3-phosphate → CDP-1,2-ditetradec-7-enoylglycerol + Diphosphate | cytosol | 2.7.7.41 | WP_044833345.1 | -
PGSA141: Phosphatidylglycerol synthase (n-C14:1) | CDP-1,2-ditetradec-7-enoylglycerol + Glycerol 3-phosphate → CMP + H+ + Phosphatidylglycerophosphate (ditetradec-7-enoyl, n-C14:1) | cytosol | - | WP_044836344.1 | -
PGPP141: Phosphatidylglycerol phosphate phosphatase (n-C14:1) | H2O + Phosphatidylglycerophosphate (ditetradec-7-enoyl, n-C14:1) → Phosphatidylglycerol (ditetradec-7-enoyl, n-C14:1) + Phosphate | cytosol | - | WP_044830717.1 | -
PSSA141: Phosphatidylserine syntase (n-C14:1) | CDP-1,2-ditetradec-7-enoylglycerol + L-Serine → CMP + H+ + Phosphatidylserine (ditetradec-7-enoyl, n-C14:1) | cytosol | - | WP_053042945.1 | -
PSD141: Phosphatidylserine decarboxylase (n-C14:1) | H+ + Phosphatidylserine (ditetradec-7-enoyl, n-C14:1) → CO2 + Phosphatidylethanolamine (ditetradec-7-enoyl, n-C14:1) | cytosol | - | WP_044833874.1 | -
PAPA141: Phosphatidate phosphatase (n-C14:1) | H2O + 1,2-ditetradec-7-enoyl-sn-glycerol 3-phosphate → 1,2-Diacyl-sn-glycerol (ditetradec-7-enoyl, n-C14:1) + Phosphate | cytosol | - | - | -
DAGK141: Diacylglycerol kinase (n-C14:1) | 1,2-Diacyl-sn-glycerol (ditetradec-7-enoyl, n-C14:1) + ATP → ADP + H+ + 1,2-ditetradec-7-enoyl-sn-glycerol 3-phosphate | cytosol | - | WP_044832160.1 | -
APH141: Acylphosphatase (C14:1) | H2O + Tetradecanoyl-phosphate (n-C14:1) → 2 H+ + Phosphate + Tetradecenoate (n-C14:1) | cytosol | - | WP_044833560.1 | -
2AGPEAT141: 2-acyl-glycerophospho-ethanolamine acyltransferase (n-C14:1) | 2-Acyl-sn-glycero-3-phosphoethanolamine (n-C14:1) + ATP + Tetradecenoate (n-C14:1) → AMP + Phosphatidylethanolamine (ditetradec-7-enoyl, n-C14:1) + Diphosphate | cytosol | - | WP_053043209.1 | -
2AGPGAT141: 2-acyl-glycerophospho-glycerol acyltransferase (n-C14:1) | 2-Acyl-sn-glycero-3-phosphoglycerol (n-C14:1) + ATP + Tetradecenoate (n-C14:1) → AMP + Phosphatidylglycerol (ditetradec-7-enoyl, n-C14:1) + Diphosphate | cytosol | - | WP_053043209.1 | -
ACPPAT160: Acyl-(acyl carrier protein):phosphate acyltransferase (C16:0) | H+ + Palmitoyl-ACP (n-C16:0ACP) + Phosphate → Acyl carrier protein + Hexadecanoyl-phosphate (n-C16:0) | cytosol | - | WP_044831639.1 and WP_044831642.1 | -
APG3PAT160: Acyl-phosphate:glycerol-3-phosphate acyltransferase (C16:0) | Glycerol 3-phosphate + Hexadecanoyl-phosphate (n-C16:0) → 1-hexadecanoyl-sn-glycerol 3-phosphate + H+ + Phosphate | cytosol | - | WP_044831972.1 | -
AGPAT160: 1-hexadecanoyl-sn-glycerol 3-phosphate O-acyltransferase (n-C16:0) | 1-hexadecanoyl-sn-glycerol 3-phosphate + Palmitoyl-ACP (n-C16:0ACP) → Acyl carrier protein + 1,2-dihexadecanoyl-sn-glycerol 3-phosphate | cytosol | 2.3.1.51 | WP_044832184.1 or WP_044833795.1 or WP_044836401.1 | -
DASYN160: CDP-diacylglycerol synthetase (n-C16:0) | CTP + H+ + 1,2-dihexadecanoyl-sn-glycerol 3-phosphate → CDP-1,2-dihexadecanoylglycerol + Diphosphate | cytosol | 2.7.7.41 | WP_044833345.1 | -
CDPPT160 | CDP-1,2-dihexadecanoylglycerol + Myo-Inositol → CMP + H+ + Phosphatidyl 1D myo inositol | cytosol | - | - | -
PGSA160: Phosphatidylglycerol synthase (n-C16:0) | CDP-1,2-dihexadecanoylglycerol + Glycerol 3-phosphate → CMP + H+ + Phosphatidylglycerophosphate (dihexadecanoyl, n-C16:0) | cytosol | 2.7.8.5 | WP_044836344.1 | -
PGPP160: Phosphatidylglycerol phosphate phosphatase (n-C16:0) | H2O + Phosphatidylglycerophosphate (dihexadecanoyl, n-C16:0) → Phosphatidylglycerol (dihexadecanoyl, n-C16:0) + Phosphate | cytosol | 3.1.3.27 | WP_044830717.1 | -
PSSA160: Phosphatidylserine syntase (n-C16:0) | CDP-1,2-dihexadecanoylglycerol + L-Serine → CMP + H+ + Phosphatidylserine (dihexadecanoyl, n-C16:0) | cytosol | 2.7.8.8 | WP_044830324.1 or WP_053042945.1 | -
PSD160: Phosphatidylserine decarboxylase (n-C16:0) | H+ + Phosphatidylserine (dihexadecanoyl, n-C16:0) → CO2 + Phosphatidylethanolamine (dihexadecanoyl, n-C16:0) | cytosol | 4.1.1.65 | WP_044832335.1 or WP_044833874.1 | -
APH160: Acylphosphatase (C16:0) | H2O + Hexadecanoyl-phosphate (n-C16:0) → 2 H+ + Hexadecanoate (n-C16:0) + Phosphate | cytosol | - | WP_044833560.1 | -
2AGPEAT160: 2-acyl-glycerophospho-ethanolamine acyltransferase (n-C16:0) | 2-Acyl-sn-glycero-3-phosphoethanolamine (n-C16:0) + ATP + Hexadecanoate (n-C16:0) → AMP + Phosphatidylethanolamine (dihexadecanoyl, n-C16:0) + Diphosphate | cytosol | 2.3.1.40 | WP_053043209.1 | -
2AGPGAT160: 2-acyl-glycerophospho-glycerol acyltransferase (n-C16:0) | 2-Acyl-sn-glycero-3-phosphoglycerol (n-C16:0) + ATP + Hexadecanoate (n-C16:0) → AMP + Phosphatidylglycerol (dihexadecanoyl, n-C16:0) + Diphosphate | cytosol | - | WP_053043209.1 | -
ACPPAT161: Acyl-(acyl carrier protein):phosphate acyltransferase (C16:1) | H+ + Cis-hexadec-9-enoyl-[acyl-carrier protein] (n-C16:1) + Phosphate → Acyl carrier protein + Hexadecanoyl-phosphate (n-C16:1) | cytosol | - | WP_044831639.1 and WP_044831642.1 | -
APG3PAT161: Acyl-phosphate:glycerol-3-phosphate acyltransferase (C16:1) | Glycerol 3-phosphate + Hexadecanoyl-phosphate (n-C16:1) → 1-hexadec-9-enoyl-sn-glycerol 3-phosphate + H+ + Phosphate | cytosol | - | WP_044831972.1 | -
AGPAT161: 1-hexadec-7-enoyl-sn-glycerol 3-phosphate O-acyltransferase (n-C16:1) | 1-hexadec-9-enoyl-sn-glycerol 3-phosphate + Cis-hexadec-9-enoyl-[acyl-carrier protein] (n-C16:1) → Acyl carrier protein + 1,2-dihexadec-9-enoyl-sn-glycerol 3-phosphate | cytosol | 2.3.1.51 | WP_044832184.1 | -
DASYN161: CDP-diacylglycerol synthetase (n-C16:1) | CTP + H+ + 1,2-dihexadec-9-enoyl-sn-glycerol 3-phosphate → CDP-1,2-dihexadec-9-enoylglycerol + Diphosphate | cytosol | 2.7.7.41 | WP_044833345.1 | -
PGSA161: Phosphatidylglycerol synthase (n-C16:1) | CDP-1,2-dihexadec-9-enoylglycerol + Glycerol 3-phosphate → CMP + H+ + Phosphatidylglycerophosphate (dihexadec-9-enoyl, n-C16:1) | cytosol | 2.7.8.5 | WP_044836344.1 | -
PGPP161: Phosphatidylglycerol phosphate phosphatase (n-C16:1) | H2O + Phosphatidylglycerophosphate (dihexadec-9-enoyl, n-C16:1) → Phosphatidylglycerol (dihexadec-9-enoyl, n-C16:1) + Phosphate | cytosol | 3.1.3.27 | WP_044830717.1 | -
PSSA161: Phosphatidylserine syntase (n-C16:1) | CDP-1,2-dihexadec-9-enoylglycerol + L-Serine → CMP + H+ + Phosphatidylserine (dihexadec-9-enoyl, n-C16:1) | cytosol | 2.7.8.8 | WP_044830324.1 or WP_053042945.1 | -
PSD161: Phosphatidylserine decarboxylase (n-C16:1) | H+ + Phosphatidylserine (dihexadec-9-enoyl, n-C16:1) → CO2 + Phosphatidylethanolamine (dihexadec-9enoyl, n-C16:1) | cytosol | 4.1.1.65 | WP_044832335.1 or WP_044833874.1 | -
PAPA161: Phosphatidate phosphatase (n-C16:1) | H2O + 1,2-dihexadec-9-enoyl-sn-glycerol 3-phosphate → 1,2-Diacyl-sn-glycerol (dihexadec-9-enoyl, n-C16:1) + Phosphate | cytosol | - | - | -
DAGK161: Diacylglycerol kinase (n-C16:1) | 1,2-Diacyl-sn-glycerol (dihexadec-9-enoyl, n-C16:1) + ATP → ADP + H+ + 1,2-dihexadec-9-enoyl-sn-glycerol 3-phosphate | cytosol | - | WP_044832160.1 | -
APH161: Acylphosphatase (C16:1) | H2O + Hexadecanoyl-phosphate (n-C16:1) → 2 H+ + Hexadecenoate (n-C16:1) + Phosphate | cytosol | - | WP_044833560.1 | -
2AGPEAT161: 2-acyl-glycerophospho-ethanolamine acyltransferase (n-C16:1) | 2-Acyl-sn-glycero-3-phosphoethanolamine (n-C16:1) + ATP + Hexadecenoate (n-C16:1) → AMP + Phosphatidylethanolamine (dihexadec-9enoyl, n-C16:1) + Diphosphate | cytosol | - | WP_053043209.1 | -
2AGPGAT161: 2-acyl-glycerophospho-glycerol acyltransferase (n-C16:1) | 2-Acyl-sn-glycero-3-phosphoglycerol (n-C16:1) + ATP + Hexadecenoate (n-C16:1) → AMP + Phosphatidylglycerol (dihexadec-9-enoyl, n-C16:1) + Diphosphate | cytosol | - | WP_053043209.1 | -
ACPPAT180: Acyl-(acyl carrier protein):phosphate acyltransferase (C18:0) | H+ + Octadecanoyl-ACP (n-C18:0ACP) + Phosphate → Acyl carrier protein + Octadecanoyl-phosphate (n-C18:0) | cytosol | - | WP_044831639.1 and WP_044831642.1 | -
APG3PAT180: Acyl-phosphate:glycerol-3-phosphate acyltransferase (C18:0) | Glycerol 3-phosphate + Octadecanoyl-phosphate (n-C18:0) → 1-octadecanoyl-sn-glycerol 3-phosphate + H+ + Phosphate | cytosol | - | WP_044831972.1 | -
AGPAT180: 1-octadecanoyl-sn-glycerol 3-phosphate O-acyltransferase (n-C18:0) | 1-octadecanoyl-sn-glycerol 3-phosphate + Octadecanoyl-ACP (n-C18:0ACP) → Acyl carrier protein + 1,2-dioctadecanoyl-sn-glycerol 3-phosphate | cytosol | 2.3.1.51 | WP_044832184.1 | -
DASYN180: CDP-diacylglycerol synthetase (n-C18:0) | CTP + H+ + 1,2-dioctadecanoyl-sn-glycerol 3-phosphate → CDP-1,2-dioctadecanoylglycerol + Diphosphate | cytosol | 2.7.7.41 | WP_044833345.1 | -
PGSA180: Phosphatidylglycerol synthase (n-C18:0) | CDP-1,2-dioctadecanoylglycerol + Glycerol 3-phosphate → CMP + H+ + Phosphatidylglycerophosphate (dioctadecanoyl, n-C18:0) | cytosol | 2.7.8.5 | WP_044836344.1 | -
PGPP180: Phosphatidylglycerol phosphate phosphatase (n-C18:0) | H2O + Phosphatidylglycerophosphate (dioctadecanoyl, n-C18:0) → Phosphatidylglycerol (dioctadecanoyl, n-C18:0) + Phosphate | cytosol | 3.1.3.27 | WP_044830717.1 | -
PSSA180: Phosphatidylserine syntase (n-C18:0) | CDP-1,2-dioctadecanoylglycerol + L-Serine → CMP + H+ + Phosphatidylserine (dioctadecanoyl, n-C18:0) | cytosol | 2.7.8.8 | WP_044830324.1 or WP_053042945.1 | -
PSD180: Phosphatidylserine decarboxylase (n-C18:0) | H+ + Phosphatidylserine (dioctadecanoyl, n-C18:0) → CO2 + Phosphatidylethanolamine (dioctadecanoyl, n-C18:0) | cytosol | 4.1.1.65 | WP_044832335.1 or WP_044833874.1 | -
PAPA180: Phosphatidate phosphatase (n-C18:0) | H2O + 1,2-dioctadecanoyl-sn-glycerol 3-phosphate → 1,2-Diacyl-sn-glycerol (dioctadecanoyl, n-C18:0) + Phosphate | cytosol | - | - | -
DAGK180: Diacylglycerol kinase (n-C18:0) | 1,2-Diacyl-sn-glycerol (dioctadecanoyl, n-C18:0) + ATP → ADP + H+ + 1,2-dioctadecanoyl-sn-glycerol 3-phosphate | cytosol | - | WP_044832160.1 | -
APH180: Acylphosphatase (C18:0) | H2O + Octadecanoyl-phosphate (n-C18:0) → 2 H+ + Octadecanoate (n-C18:0) + Phosphate | cytosol | - | WP_044833560.1 | -
2AGPEAT180: 2-acyl-glycerophospho-ethanolamine acyltransferase (n-C18:0) | 2-Acyl-sn-glycero-3-phosphoethanolamine (n-C18:0) + ATP + Octadecanoate (n-C18:0) → AMP + Phosphatidylethanolamine (dioctadecanoyl, n-C18:0) + Diphosphate | cytosol | 2.3.1.40 | WP_053043209.1 | -
2AGPGAT180: 2-acyl-glycerophospho-glycerol acyltransferase (n-C18:0) | 2-Acyl-sn-glycero-3-phosphoglycerol (n-C18:0) + ATP + Octadecanoate (n-C18:0) → AMP + Phosphatidylglycerol (dioctadecanoyl, n-C18:0) + Diphosphate | cytosol | - | WP_053043209.1 | -
ACPPAT181: Acyl-(acyl carrier protein):phosphate acyltransferase (C18:1) | H+ + Cis-octadec-11-enoyl-[acyl-carrier protein] (n-C18:1) + Phosphate → Acyl carrier protein + Octadecanoyl-phosphate (n-C18:1) | cytosol | - | WP_044831639.1 and WP_044831642.1 | -
APG3PAT181: Acyl-phosphate:glycerol-3-phosphate acyltransferase (C18:1) | Glycerol 3-phosphate + Octadecanoyl-phosphate (n-C18:1) → 1-octadec-11-enoyl-sn-glycerol 3-phosphate + H+ + Phosphate | cytosol | - | WP_044831972.1 | -
AGPAT181: 1-octadec-7-enoyl-sn-glycerol 3-phosphate O-acyltransferase (n-C18:1) | 1-octadec-11-enoyl-sn-glycerol 3-phosphate + Cis-octadec-11-enoyl-[acyl-carrier protein] (n-C18:1) → Acyl carrier protein + 1,2-dioctadec-11-enoyl-sn-glycerol 3-phosphate | cytosol | 2.3.1.51 | WP_044832184.1 | -
DASYN181: CDP-diacylglycerol synthetase (n-C18:1) | CTP + H+ + 1,2-dioctadec-11-enoyl-sn-glycerol 3-phosphate → CDP-1,2-dioctadec-11-enoylglycerol + Diphosphate | cytosol | 2.7.7.41 | WP_044833345.1 | -
PGSA181: Phosphatidylglycerol synthase (n-C18:1) | CDP-1,2-dioctadec-11-enoylglycerol + Glycerol 3-phosphate → CMP + H+ + Phosphatidylglycerophosphate (dioctadec-11-enoyl, n-C18:1) | cytosol | 2.7.8.5 | WP_044836344.1 | -
PGPP181: Phosphatidylglycerol phosphate phosphatase (n-C18:1) | H2O + Phosphatidylglycerophosphate (dioctadec-11-enoyl, n-C18:1) → Phosphatidylglycerol (dioctadec-11-enoyl, n-C18:1) + Phosphate | cytosol | 3.1.3.27 | WP_044830717.1 | -
PSSA181: Phosphatidylserine syntase (n-C18:1) | CDP-1,2-dioctadec-11-enoylglycerol + L-Serine → CMP + H+ + Phosphatidylserine (dioctadec-11-enoyl, n-C18:1) | cytosol | 2.7.8.8 | WP_044830324.1 or WP_053042945.1 | -
PSD181: Phosphatidylserine decarboxylase (n-C18:1) | H+ + Phosphatidylserine (dioctadec-11-enoyl, n-C18:1) → CO2 + Phosphatidylethanolamine (dioctadec-11-enoyl, n-C18:1) | cytosol | 4.1.1.65 | WP_044832335.1 or WP_044833874.1 | -
PAPA181: Phosphatidate phosphatase (n-C18:1) | H2O + 1,2-dioctadec-11-enoyl-sn-glycerol 3-phosphate → 1,2-Diacyl-sn-glycerol (dioctadec-11-enoyl, n-C18:1) + Phosphate | cytosol | - | - | -
DAGK181: Diacylglycerol kinase (n-C18:1) | 1,2-Diacyl-sn-glycerol (dioctadec-11-enoyl, n-C18:1) + ATP → ADP + H+ + 1,2-dioctadec-11-enoyl-sn-glycerol 3-phosphate | cytosol | - | WP_044832160.1 | -
APH181: Acylphosphatase (C18:1) | H2O + Octadecanoyl-phosphate (n-C18:1) → 2 H+ + Octadecenoate (n-C18:1) + Phosphate | cytosol | - | WP_044833560.1 | -
2AGPEAT181: 2-acyl-glycerophospho-ethanolamine acyltransferase (n-C18:1) | 2-Acyl-sn-glycero-3-phosphoethanolamine (n-C18:1) + ATP + Octadecenoate (n-C18:1) → AMP + Phosphatidylethanolamine (dioctadec-11-enoyl, n-C18:1) + Diphosphate | cytosol | - | WP_053043209.1 | -
2AGPGAT181: 2-acyl-glycerophospho-glycerol acyltransferase (n-C18:1) | 2-Acyl-sn-glycero-3-phosphoglycerol (n-C18:1) + ATP + Octadecenoate (n-C18:1) → AMP + Phosphatidylglycerol (dioctadec-11-enoyl, n-C18:1) + Diphosphate | cytosol | - | WP_053043209.1 | -
DAGK160: Diacylglycerol kinase (n-C16:0) | 1,2-Diacyl-sn-glycerol (dihexadecanoyl, n-C16:0) + ATP → ADP + H+ + 1,2-dihexadecanoyl-sn-glycerol 3-phosphate | cytosol | 2.7.1.107 | WP_044832160.1 | -
LPLIPAL2A120: Lysophospholipase L2 (2-acylglycerophosphotidate, n-C12:0) | 2-dodecanoyl-sn-glycerol 3-phosphate + H2O → Dodecanoate (n-C12:0) + Glycerol 3-phosphate + 2 H+ | cytosol | 3.1.1.5 | WP_044833815.1 | -
G3PAT120: Glycerol-3-phosphate acyltransferase (C12:0) | Dodecanoyl-ACP (n-C12:0ACP) + Glycerol 3-phosphate → 1-dodecanoyl-sn-glycerol 3-phosphate + Acyl carrier protein | cytosol | 2.3.1.15 | WP_044834308.1 or (WP_044831639.1 and WP_044834308.1) | -
G3PAT140: Glycerol-3-phosphate acyltransferase (C14:0) | Glycerol 3-phosphate + Myristoyl-ACP (n-C14:0ACP) → 1-tetradecanoyl-sn-glycerol 3-phosphate + Acyl carrier protein | cytosol | 2.3.1.15 | WP_044834308.1 or (WP_044831639.1 and WP_044834308.1) | -
G3PAT141: Glycerol-3-phosphate acyltransferase (C14:1) | Glycerol 3-phosphate + Cis-tetradec-7-enoyl-[acyl-carrier protein] (n-C14:1) → 1-tetradec-7-enoyl-sn-glycerol 3-phosphate + Acyl carrier protein | cytosol | 2.3.1.15 | WP_044834308.1 or (WP_044831639.1 and WP_044834308.1) | -
G3PAT160: Glycerol-3-phosphate acyltransferase (C16:0) | Glycerol 3-phosphate + Palmitoyl-ACP (n-C16:0ACP) → 1-hexadecanoyl-sn-glycerol 3-phosphate + Acyl carrier protein | cytosol | 2.3.1.15 | WP_044834308.1 or (WP_044831639.1 and WP_044834308.1) | -
G3PAT161: Glycerol-3-phosphate acyltransferase (C16:1) | Glycerol 3-phosphate + Cis-hexadec-9-enoyl-[acyl-carrier protein] (n-C16:1) → 1-hexadec-9-enoyl-sn-glycerol 3-phosphate + Acyl carrier protein | cytosol | 2.3.1.15 | WP_044834308.1 or (WP_044831639.1 and WP_044834308.1) | -
G3PAT180: Glycerol-3-phosphate acyltransferase (C18:0) | Glycerol 3-phosphate + Octadecanoyl-ACP (n-C18:0ACP) → 1-octadecanoyl-sn-glycerol 3-phosphate + Acyl carrier protein | cytosol | 2.3.1.15 | WP_044834308.1 or (WP_044831639.1 and WP_044834308.1) | -
G3PAT181: Glycerol-3-phosphate acyltransferase (C18:1) | Glycerol 3-phosphate + Cis-octadec-11-enoyl-[acyl-carrier protein] (n-C18:1) → 1-octadec-11-enoyl-sn-glycerol 3-phosphate + Acyl carrier protein | cytosol | 2.3.1.15 | WP_044834308.1 or (WP_044831639.1 and WP_044834308.1) | -
G3PD1: Glycerol-3-phosphate dehydrogenase (NAD) | Glycerol 3-phosphate + NAD+ ⇌ Dihydroxyacetone phosphate + H+ + NADH | cytosol | 1.1.1.94 | WP_044830987.1 | -
G3PD2_1: Glycerol-3-phosphate dehydrogenase (NADP) | Dihydroxyacetone phosphate + H+ + NADPH → Glycerol 3-phosphate + NADP+ | cytosol | 1.1.1.94 | WP_044833812.1 | -
G3PD4: Glycerol 3 phosphate dehydrogenase  menaquinone 7 | Glycerol 3-phosphate + Menaquinone 7 → Dihydroxyacetone phosphate + Menaquinol 7 | cytosol | - | WP_053042798.1 | -
LPLIPAL2A140: Lysophospholipase L2 (2-acylglycerophosphotidate, n-C14:0) | 2-tetradecanoyl-sn-glycerol 3-phosphate + H2O → Glycerol 3-phosphate + 2 H+ + Tetradecanoate (n-C14:0) | cytosol | 3.1.1.5 | WP_044833815.1 | -
LPLIPAL2A141: Lysophospholipase L2 (2-acylglycerophosphotidate, n-C14:1) | 2-tetradec-7-enoyl-sn-glycerol 3-phosphate + H2O → Glycerol 3-phosphate + 2 H+ + Tetradecenoate (n-C14:1) | cytosol | 3.1.1.5 | WP_044833815.1 | -